MapMan bin: RNA processing > RNA surveillance > exosome complex > associated co-factor activities > exoribonuclease (Dis3/RRP44)
Species: Brachypodium distachyon
Database: MapMan bin assignment (PLAZA 5.0)
Identifier: 16.4.1.2.2
Parent bin: RNA processing > RNA surveillance > exosome complex > associated co-factor activities

Genes assigned to this bin (1):
- LOC100829846 (exosome complex exonuclease RRP44 homolog A)
